Glycerol degradation via glycerol kinase pathway in Actinophytocola algeriensis

Class: Polyol metabolism. Proteins placed by automatic annotation (unreviewed entries).

Sub-pathway: sn-glycerol 3-phosphate from glycerol
Step 1 of 1: glycerol kinase (EC 2.7.1.30). Genes: glpK (FHR82_000072, A0A7W7PYV8), glpK (FHR82_008008, A0A7W7QE11), glpK (FHR82_008011, A0A7W7QEQ4)
  glycerol + ATP = sn-glycerol 3-phosphate + ADP + H(+) [RHEA:21644]
